A KEGG organism pathway
Organism: Isoptericola dokdonensis (Prokaryotes > Bacteria > Actinomycetota > Isoptericola)
The steps and any description are KEGG's general ones. This genome's genes are matched to them by orthology.

Reaction sequence 1 (genes listed for only part of it):
1) GTP => Formamidopyrimidine nucleoside triphosphate. GTP + H2O <=> Formamidopyrimidine nucleoside triphosphate (R00428, EC 3.5.4.16). Catalysed by GTP cyclohydrolase IA: folE (I598_3013).
2) Formamidopyrimidine nucleoside triphosphate => 2,5-Diaminopyrimidine nucleoside triphosphate. Formamidopyrimidine nucleoside triphosphate + H2O <=> 2,5-Diaminopyrimidine nucleoside triphosphate + Formate (R05046, EC 3.5.4.16). Catalysed by GTP cyclohydrolase IA: folE.
3) 2,5-Diaminopyrimidine nucleoside triphosphate <=> 2,5-Diamino-6-(5'-triphosphoryl-3',4'-trihydroxy-2'-oxopentyl)-amino-4-oxopyrimidine (R05048, EC 3.5.4.16). Catalysed by GTP cyclohydrolase IA: folE.
4) 2,5-Diamino-6-(5'-triphosphoryl-3',4'-trihydroxy-2'-oxopentyl)-amino-4-oxopyrimidine => 7,8-Dihydroneopterin 3'-triphosphate. 7,8-Dihydroneopterin 3'-triphosphate + H2O <=> 2,5-Diamino-6-(5'-triphosphoryl-3',4'-trihydroxy-2'-oxopentyl)-amino-4-oxopyrimidine (R04639, EC 3.5.4.16). Catalysed by GTP cyclohydrolase IA: folE.
5) 7,8-Dihydroneopterin 3'-triphosphate => Dihydroneopterin phosphate. Reaction R04638. No gene is listed for this step.
6) Dihydroneopterin phosphate => 7,8-Dihydroneopterin. Reaction R04621. No gene is listed for this step.
7) 7,8-Dihydroneopterin => 6-(Hydroxymethyl)-7,8-dihydropterin. 7,8-Dihydroneopterin <=> Glycolaldehyde + 6-(Hydroxymethyl)-7,8-dihydropterin (R03504, EC 4.1.2.25). Catalysed by dihydroneopterin aldolase / 2-amino-4-hydroxy-6-hydroxymethyldihydropteridine diphosphokinase: folK (I598_3015).
8) 6-(Hydroxymethyl)-7,8-dihydropterin => 6-Hydroxymethyl-7,8-dihydropterin diphosphate. ATP + 6-(Hydroxymethyl)-7,8-dihydropterin <=> AMP + 6-Hydroxymethyl-7,8-dihydropterin diphosphate (R03503, EC 2.7.6.3). Catalysed by dihydroneopterin aldolase / 2-amino-4-hydroxy-6-hydroxymethyldihydropteridine diphosphokinase: folK.
9) From the product of step 7: 6-(Hydroxymethyl)-7,8-dihydropterin => Dihydropteroate. 6-(Hydroxymethyl)-7,8-dihydropterin + 4-Aminobenzoate <=> Dihydropteroate + H2O (R03066, EC 2.5.1.15). Catalysed by dihydropteroate synthase: folP1 (I598_3014).
10) From the product of step 8: 6-Hydroxymethyl-7,8-dihydropterin diphosphate => Dihydropteroate. 6-Hydroxymethyl-7,8-dihydropterin diphosphate + 4-Aminobenzoate <=> Diphosphate + Dihydropteroate (R03067, EC 2.5.1.15). Catalysed by dihydropteroate synthase: folP1.
11) Dihydropteroate => Dihydrofolate. ATP + Dihydropteroate + L-Glutamate <=> ADP + Orthophosphate + Dihydrofolate (R02237, EC 6.3.2.12, 6.3.2.17). Catalysed by dihydrofolate synthase / folylpolyglutamate synthase: fgs (I598_1094).
12) Dihydrofolate <=> Tetrahydrofolate. Tetrahydrofolate + NAD+ <=> Dihydrofolate + NADH + H+ (R00936, EC 1.5.1.3). Catalysed by dihydrofolate reductase: folA_3 (I598_3129). Alternatively: Tetrahydrofolate + NADP+ <=> Dihydrofolate + NADPH + H+ (R00939, EC 1.5.1.3). Catalysed by dihydrofolate reductase: folA_3.

Further reactions:
GTP => 2,5-Diamino-6-(5-phospho-D-ribosylamino)pyrimidin-4(3H)-one. GTP + 4 H2O <=> Formate + 2,5-Diamino-6-(5-phospho-D-ribosylamino)pyrimidin-4(3H)-one + 2 Orthophosphate (R00425, EC 3.5.4.25). Catalysed by 3,4-dihydroxy 2-butanone 4-phosphate synthase / GTP cyclohydrolase II: ribBA (I598_0710).
GTP => (8S)-3',8-Cyclo-7,8-dihydroguanosine 5'-triphosphate. GTP + S-Adenosyl-L-methionine + Reduced acceptor <=> (8S)-3',8-Cyclo-7,8-dihydroguanosine 5'-triphosphate + 5'-Deoxyadenosine + L-Methionine + Acceptor (R09394, EC 4.1.99.22). Catalysed by GTP 3',8-cyclase: moaA (I598_3484).
(8S)-3',8-Cyclo-7,8-dihydroguanosine 5'-triphosphate => Precursor Z. (8S)-3',8-Cyclo-7,8-dihydroguanosine 5'-triphosphate + H2O <=> Precursor Z + Diphosphate (R11372, EC 4.6.1.17). Catalysed by cyclic pyranopterin monophosphate synthase: moaC2 (I598_0011).
Adenylated molybdopterin => Molybdoenzyme molybdenum cofactor. Adenylated molybdopterin + Molybdate <=> Molybdoenzyme molybdenum cofactor + AMP + H2O (R09735, EC 2.10.1.1). Catalysed by molybdopterin molybdotransferase: moeA_1 (I598_0010), moeA_2 (I598_3487).
Dihydrofolate <=> Folate. Dihydrofolate + NAD+ <=> Folate + NADH + H+ (R02235, EC 1.5.1.3). Catalysed by dihydrofolate reductase: folA_3.
Folate => Tetrahydrofolate. Tetrahydrofolate + 2 NAD+ <=> Folate + 2 NADH + 2 H+ (R00937, EC 1.5.1.3). Catalysed by dihydrofolate reductase: folA_3.
Tetrahydrofolate <=> THF-L-glutamate. ATP + Tetrahydrofolate + L-Glutamate <=> ADP + Orthophosphate + THF-L-glutamate (R00942, EC 6.3.2.17). Catalysed by dihydrofolate synthase / folylpolyglutamate synthase: fgs.
Folate => Tetrahydrofolate. Tetrahydrofolate + 2 NADP+ <=> Folate + 2 NADPH + 2 H+ (R00940, EC 1.5.1.3). Catalysed by dihydrofolate reductase: folA_3.
Dihydrofolate <=> Folate. Dihydrofolate + NADP+ <=> Folate + NADPH + H+ (R02236, EC 1.5.1.3). Catalysed by dihydrofolate reductase: folA_3.
4a-Hydroxytetrahydrobiopterin => Dihydrobiopterin. 4a-Hydroxytetrahydrobiopterin <=> Dihydrobiopterin + H2O (R04734, EC 4.2.1.96). Catalysed by 4a-hydroxytetrahydrobiopterin dehydratase: I598_0056.
7,8-Dihydrobiopterin => Tetrahydrobiopterin. Tetrahydrobiopterin + NADP+ <=> 7,8-Dihydrobiopterin + NADPH + H+ (R11765, EC 1.5.1.3). Catalysed by dihydrofolate reductase: folA_3.
Chorismate => 4-Amino-4-deoxychorismate. Chorismate + L-Glutamine <=> 4-Amino-4-deoxychorismate + L-Glutamate (R01716, EC 2.6.1.85). Catalysed by para-aminobenzoate synthetase component II: pabA (I598_2489); para-aminobenzoate synthetase component I: pabB (I598_0477).
THF-polyglutamate <=> THF-polyglutamate. ATP + THF-polyglutamate(n) + L-Glutamate <=> ADP + Orthophosphate + THF-polyglutamate(n+1) (R04241, EC 6.3.2.17). Catalysed by dihydrofolate synthase / folylpolyglutamate synthase: fgs.

Name of this pathway: Folate biosynthesis - Isoptericola dokdonensis
KEGG pathway ido00790
Class: Metabolism > Metabolism of cofactors and vitamins
